Pathway: Nicotinate and nicotinamide metabolism - Histophilus somni 2336
KEGG pathway hsm00760
Organism: Histophilus somni 2336 (Prokaryotes > Bacteria > other Gammaproteobacteria > Histophilus)
Genes are placed on KEGG's reference pathway by orthology. The organism may not use every step.
Class: Metabolism > Metabolism of cofactors and vitamins

Reactions
- Nicotinate D-ribonucleotide <=> Deamino-NAD+. ATP + Nicotinate D-ribonucleotide <=> Diphosphate + Deamino-NAD+ (R03005, EC 2.7.7.1). Catalysed by HTH-type transcriptional regulator, transcriptional repressor of NAD biosynthesis genes: HSM_1981.
- Succinate semialdehyde => Succinate. Succinate semialdehyde + NAD+ + H2O <=> Succinate + NADH + H+ (R00713, EC 1.2.1.16). Catalysed by succinate-semialdehyde dehydrogenase / glutarate-semialdehyde dehydrogenase: HSM_0732.
- Succinate semialdehyde => Succinate. Succinate semialdehyde + NADP+ + H2O <=> Succinate + NADPH + H+ (R00714, EC 1.2.1.16, 1.2.1.79). Catalysed by succinate-semialdehyde dehydrogenase / glutarate-semialdehyde dehydrogenase: HSM_0732.
- Nicotinate D-ribonucleotide => Nicotinate D-ribonucleoside. Nicotinate D-ribonucleotide + H2O <=> Nicotinate D-ribonucleoside + Orthophosphate (R03346, EC 3.1.3.5). Catalysed by 5'/3'-nucleotidase: HSM_0501.
- Nicotinate D-ribonucleoside <=> Nicotinate. Nicotinate D-ribonucleoside + Orthophosphate <=> Nicotinate + alpha-D-Ribose 1-phosphate + H+ (R02295, EC 2.4.2.1). Catalysed by purine-nucleoside phosphorylase: HSM_0161.
- Deamino-NAD+ => Nicotinate D-ribonucleotide. Deamino-NAD+ + H2O <=> AMP + Nicotinate D-ribonucleotide (R03004, EC 3.6.1.9). Catalysed by nucleoside triphosphate diphosphatase: HSM_1055.
- NAD+ => Nicotinamide D-ribonucleotide. NAD+ + H2O <=> AMP + Nicotinamide D-ribonucleotide (R00103, EC 3.6.1.9). Catalysed by nucleoside triphosphate diphosphatase: HSM_1055.
- Nicotinamide D-ribonucleotide <=> NAD+. ATP + Nicotinamide D-ribonucleotide <=> Diphosphate + NAD+ (R00137, EC 2.7.7.1). Catalysed by HTH-type transcriptional regulator, transcriptional repressor of NAD biosynthesis genes: HSM_1981.
- NAD+ => NADP+. ATP + NAD+ <=> ADP + NADP+ (R00104, EC 2.7.1.23). Catalysed by NAD+ kinase: HSM_0990.
- NAD+ <=> NADP+. NADPH + NAD+ + H+ <=> NADP+ + NADH + H+ (R13176, EC 7.1.1.1). Catalysed by proton-translocating NAD(P)+ transhydrogenase subunit alpha: HSM_0100; proton-translocating NAD(P)+ transhydrogenase subunit beta: HSM_0101.
- Nicotinamide D-ribonucleotide <=> Nicotinamide. Nicotinamide D-ribonucleotide + Diphosphate <=> Nicotinamide + 5-Phospho-alpha-D-ribose 1-diphosphate (R01271, EC 2.4.2.12). Catalysed by nicotinamide phosphoribosyltransferase: HSM_1893.
- Nicotinamide D-ribonucleotide => Nicotinamide-beta-riboside. Nicotinamide D-ribonucleotide + H2O <=> Nicotinamide-beta-riboside + Orthophosphate (R02323, EC 3.1.3.5). Catalysed by 5'/3'-nucleotidase: HSM_0501.
- Nicotinamide-beta-riboside <=> Nicotinamide. Nicotinamide-beta-riboside + Orthophosphate <=> Nicotinamide + alpha-D-Ribose 1-phosphate (R02294, EC 2.4.2.1). Catalysed by purine-nucleoside phosphorylase: HSM_0161.
- Nicotinamide-beta-riboside => Nicotinamide D-ribonucleotide. ATP + Nicotinamide-beta-riboside <=> ADP + Nicotinamide D-ribonucleotide (R02324, EC 2.7.1.22). Catalysed by HTH-type transcriptional regulator, transcriptional repressor of NAD biosynthesis genes: HSM_1981.
